Organism: Cycloclasticus zancles 78-ME. Proteins placed by automatic annotation (unreviewed entries).

Member: apolipoprotein N-acyltransferase (EC 2.3.1.269). Genes: lnt (CYCME_0793, S5T6H7)
  N-terminal S-1,2-diacyl-sn-glyceryl-L-cysteinyl-[lipoprotein] + a glycerophospholipid = N-acyl-S-1,2-diacyl-sn-glyceryl-L-cysteinyl-[lipoprotein] + a 2-acyl-sn-glycero-3-phospholipid + H(+) [RHEA:48228]

Pathway: lipoprotein biosynthesis (N-acyl transfer) (protein modification) in Cycloclasticus zancles 78-ME.
